One subsystem of EMBL GEMs Cryobacterium roopkundense RuG17, a genome-scale metabolic model of Cryobacterium roopkundense RuG17: 5 reactions and 4 genes.
The model file names no subsystems; reactions are grouped by the subsystem or pathway that their identifiers have in BiGG, VMH, KEGG or MetaCyc, so a group may be only a fragment of its pathway.

reaction | equation | compartment | EC | gene rule | PMID
DCTP deaminase | CTP + H+ + H2O => Ammonium + UTP | cytosol | 3.5.4.13 | WP_035836367.1 | -
Thymidylate synthase (FAD dependent) | DUMP + H+ + 5,10-Methylenetetrahydrofolate + NADPH => DTMP + NADP+ + 5,6,7,8-Tetrahydrofolate | cytosol | 2.1.1.148 | WP_035836444.1 | -
ITP:cytidine 5'-phosphotransferase | Cytidine + ITP => CMP + H+ + IDP | cytosol | 2.7.1.48 | WP_035834679.1 | -
Pyruvate kinase(5) | H+ + IDP + Phosphoenolpyruvate => ITP + Pyruvate | cytosol | 2.7.1.40 | WP_084141311.1 | -
Uridine kinase (ITP:Uridine) | ITP + Uridine => H+ + IDP + UMP | cytosol | 2.7.1.48 | WP_035834679.1 | -

Genes: WP_035836367.1, WP_035834679.1, WP_084141311.1, WP_035836444.1

Subsystem: Pyrimidine metabolism